EMBL GEMs Mycobacterium chlorophenolicum DSM 43826: Pyruvate metabolism
Organism: Mycobacterium chlorophenolicum DSM 43826
13 reactions and 20 genes.
The model file names no subsystems; reactions are grouped by the subsystem or pathway that their identifiers have in BiGG, VMH, KEGG or MetaCyc, so a group may be only a fragment of its pathway.

1. Acetate kinase (ACKr), EC 2.7.2.15
   Acetate + ATP <=> Acetyl phosphate + ADP  (cytosol)
   Genes: WP_048470410.1

2. Phosphotransacetylase (PTAr), EC 2.3.1.8
   Acetyl-CoA + Phosphate <=> Acetyl phosphate + Coenzyme A  (cytosol)
   Genes: WP_048470409.1

3. Acetyl-CoA synthetase (ACS), EC 6.2.1.1
   Acetate + ATP + Coenzyme A => Acetyl-CoA + AMP + Diphosphate  (cytosol)
   Genes: WP_048468647.1 or WP_048471479.1 or WP_048471832.1

4. Acetaldehyde dehydrogenase (acetylating) (ACALD), EC 1.2.1.10
   Acetaldehyde + Coenzyme A + Nicotinamide adenine dinucleotide <=> Acetyl-CoA + H+ + Nicotinamide adenine dinucleotide - reduced  (cytosol)
   Genes: WP_048472146.1 or WP_048474324.1

5. Acetaldehyde dehydrogenase (ADHEr)
   Acetyl-CoA + 2 H+ + 2 Nicotinamide adenine dinucleotide - reduced => Coenzyme A + Ethanol + 2 Nicotinamide adenine dinucleotide  (cytosol)
   Genes: WP_048472146.1 or WP_048474324.1

6. Alcohol dehydrogenase (ethanol) (ALCD2x), EC 1.1.1.71
   Ethanol + Nicotinamide adenine dinucleotide <=> Acetaldehyde + H+ + Nicotinamide adenine dinucleotide - reduced  (cytosol)
   Genes: WP_048417146.1 or WP_048468492.1 or WP_048471015.1 or WP_048471838.1 or WP_048471905.1 or WP_048472869.1 or WP_048473165.1 or WP_048474324.1 or WP_082169030.1

7. Alcohol dehydrogenase  reverse rxn  acetaldehyde   ethanol (ALCD2ir), EC 1.1.1.71
   Acetaldehyde + H+ + Nicotinamide adenine dinucleotide - reduced => Ethanol + Nicotinamide adenine dinucleotide  (cytosol)
   Genes: WP_048468492.1 or WP_048471015.1 or WP_048471838.1 or WP_048471905.1 or WP_048472146.1

8. Aldose reductase (acetol) (ALR3)
   Acetol + H+ + Nicotinamide adenine dinucleotide phosphate - reduced => (S)-Propane-1,2-diol + Nicotinamide adenine dinucleotide phosphate  (cytosol)

9. (S)-Malate:(acceptor) oxidoreductase (DMALRED), EC 1.1.5.4
   Flavin adenine dinucleotide oxidized + L-Malate => Flavin adenine dinucleotide reduced + Oxaloacetate  (cytosol)
   Genes: WP_048469992.1

10. Oxaloacetate decarboxylase (OAADC), EC 4.1.1.3
   H+ + Oxaloacetate => CO2 + Pyruvate  (cytosol)
   Genes: WP_053083164.1

11. Pyruvate decarboxylase (PYRDC), EC 4.1.1.1
   H+ + Pyruvate => Acetaldehyde + CO2  (cytosol)
   Genes: WP_048468958.1

12. D-Lactaldehyde NAD+ oxidoreductase (glutathione-formylating) (LALDO)
   Reduced glutathione + D-Lactaldehyde + Nicotinamide adenine dinucleotide <=> H+ + (R)-S-Lactoylglutathione + Nicotinamide adenine dinucleotide - reduced  (cytosol)
   Genes: WP_048417146.1 or WP_048468632.1 or WP_048468958.1

13. L LACD (L_LACD)
   L-Lactate + 2 Ferricytochrome c => Pyruvate + 2 Ferrocytochrome c C42H53FeN8O6S2  (cytosol)
   Genes: WP_048471652.1